Integrated stress response (ISR) signaling pathway - Pseudarthrobacter oxydans
KEGG pathway pok04156
Organism: Pseudarthrobacter oxydans (Prokaryotes > Bacteria > Actinomycetota > Pseudarthrobacter)
The steps and any description are KEGG's general ones. This genome's genes are matched to them by orthology.
Class: Cellular Processes > Cell growth and death

## Genes
- SMD14_07050: tRNA-Ile [K14230]
- SMD14_13440: tRNA-Met [K14230]
- SMD14_13445: tRNA-Met [K14230]
- SMD14_14830: tRNA-Met [K14230]
- SMD14_11295: Hsp70 family protein [K04043]
- dnaK (SMD14_18785): molecular chaperone DnaK [K04043]
- groL (SMD14_04015): chaperonin GroEL [K04077; EC 5.6.1.7]
- groL (SMD14_14070): chaperonin GroEL [K04077; EC 5.6.1.7]
